One subsystem of Path2Models BMID000000141771, a genome-scale metabolic model of Ashbya gossypii (strain ATCC 10895 / CBS 109.51 / FGSC 9923 / NRRL Y-1056): 12 reactions and 10 genes.
The model assigns no subsystems; reactions are grouped by the KEGG pathway of their KEGG reaction, so a group may be only a fragment of its pathway. Arrows are two-way because the pipeline did not curate directions.

1. D-glyceraldehyde-3-phosphate aldose-ketose-isomerase, EC 5.3.1.1
   glycerone phosphate <-> D-glyceraldehyde 3-phosphate  (intracellular)
   Genes: TPI1

2. ATP:1D-myo-inositol-1,4,5-trisphosphate 6-phosphotransferase, EC 2.7.1.134, 2.7.1.151
   H(+) + ADP + myo-inositol 1,3,4,5,6-pentakisphosphate(10-) <-> 1D-myo-inositol 1,4,5,6-tetrakisphosphate(8-) + ATP  (intracellular)
   Genes: ARG82

3. ATP:1D-myo-inositol-1,4,5-trisphosphate 6-phosphotransferase, EC 2.7.1.151
   H(+) + 1D-myo-inositol 1,4,5,6-tetrakisphosphate(8-) + ADP <-> 1D-myo-inositol 1,4,5-trisphosphate + ATP  (intracellular)
   Genes: ARG82

4. 1-Phosphatidyl-1D-myo-inositol-4,5-bisphosphate inositoltrisphosphohydrolase, EC 3.1.4.11
   H2O + 1-phosphatidyl-1D-myo-inositol 3,4-bisphosphate <-> H(+) + 1D-myo-inositol 1,4,5-trisphosphate + 1,2-diacyl-sn-glycerol  (intracellular)
   Genes: PLC1

5. 1-Phosphatidyl-D-myo-inositol inositolphosphohydrolase, EC 3.1.4.3, 4.6.1.13
   H2O + a 1-phosphatidyl-1D-myo-inositol <-> 1,2-diacyl-sn-glycerol + 1D-myo-inositol 1-phosphate(2-)  (intracellular)
   Genes: AGOS_AFR607C

6. ATP:1-phosphatidyl-1D-myo-inositol-4-phosphate 5-phosphotransferase, EC 2.7.1.154, 2.7.1.68
   H(+) + 1-phosphatidyl-1D-myo-inositol 3,4-bisphosphate + ADP <-> 1-phosphatidyl-1D-myo-inositol 4-phosphate + ATP  (intracellular)
   Genes: MSS4

7. ATP:1-Phosphatidyl-1D-myo-inositol 4-phosphotransferase, EC 2.7.1.67
   H(+) + 1-phosphatidyl-1D-myo-inositol 4-phosphate + ADP <-> ATP + a 1-phosphatidyl-1D-myo-inositol  (intracellular)
   Genes: STT4 or PIK1

8. ATP:1-phosphatidyl-1D-myo-inositol 3-phosphotransferase, EC 2.7.1.137
   H(+) + 1-phosphatidyl-1D-myo-inositol 5-phosphate(3-) + ADP <-> ATP + a 1-phosphatidyl-1D-myo-inositol  (intracellular)
   Genes: VPS34

9. CDP-diacylglycerol:myo-inositol 3-phosphatidyltransferase, EC 2.7.8.11
   H(+) + CMP + a 1-phosphatidyl-1D-myo-inositol <-> myo-inositol + a CDP-diacylglycerol  (intracellular)
   Genes: PIS1

10. 1-Phosphatidyl-1D-myo-inositol 3-phosphate 3-phosphohydrolase, EC 3.1.3.-, 3.1.3.64
   H2O + 1-phosphatidyl-1D-myo-inositol 5-phosphate(3-) <-> a 1-phosphatidyl-1D-myo-inositol + phosphate  (intracellular)
   Genes: VPS34

11. Phosphatidyl-myo-inositol-4,5-bisphosphate 4-phosphohydrolase, EC 3.1.3.36, 3.1.3.64
   H2O + 1-phosphatidyl-1D-myo-inositol 3,4-bisphosphate <-> 1-phosphatidyl-1D-myo-inositol 4-phosphate + phosphate  (intracellular)
   Genes: MSS4

12. ATP:1-phosphatidyl-1D-myo-inositol-3-phosphate 5-phosphotransferase, EC 2.7.1.150
   H(+) + ADP + 1-phosphatidyl-1D-myo-inositol 3,5-bisphosphate <-> ATP + 1-phosphatidyl-1D-myo-inositol 5-phosphate(3-)  (intracellular)
   Genes: FAB1

Genes: TPI1, ARG82, STT4, PIK1, MSS4, VPS34, PLC1, AGOS_AFR607C, FAB1, PIS1

Subsystem: Inositol phosphate metabolism